GDP-L-fucose biosynthesis via de novo pathway in Rhodocytophaga rosea

Class: Nucleotide-sugar biosynthesis. Proteins placed by automatic annotation (unreviewed entries).

Sub-pathway: GDP-L-fucose from GDP-alpha-D-mannose
Step 2 of 2: GDP-L-fucose synthase (EC 1.1.1.271). Genes: fcl (GXP67_29730, A0A6C0GRP3)
  GDP-beta-L-fucose + NADP(+) = GDP-4-dehydro-alpha-D-rhamnose + NADPH + H(+) [RHEA:18885]
